A KEGG organism pathway
Organism: Beta proteobacterium CB (Prokaryotes > Bacteria > Betaproteobacteria > unclassified Betaproteobacteria)
Projected from a reference pathway through KEGG orthologs, so not all of it need apply to this organism.
Only part of this genome's gene assignments is listed here.

## Reaction sequence 1 (genes listed for only part of it)
(1) Nitrate => Nitrite. Nitrite + Acceptor + H2O <=> Nitrate + Reduced acceptor (R00798, EC 1.7.99.-). Catalysed by nitrate reductase / nitrite oxidoreductase, alpha subunit: D521_0425; nitrate reductase / nitrite oxidoreductase, beta subunit: D521_0426; nitrate reductase gamma subunit: D521_0428. Alternatively: Nitrate + Hydroquinone <=> Nitrite + Quinone + H2O (R09497, EC 1.7.5.1). Catalysed by nitrate reductase / nitrite oxidoreductase, alpha subunit: D521_0425; nitrate reductase / nitrite oxidoreductase, beta subunit: D521_0426; nitrate reductase gamma subunit: D521_0428.
(2) Nitrite => Ammonia. Reaction R00787 or R05712.

## Further reactions
L-Glutamate <=> Ammonia. L-Glutamate + NADP+ + H2O <=> 2-Oxoglutarate + Ammonia + NADPH + H+ (R00248, EC 1.4.1.13). Catalysed by glutamate synthase (NADPH) large chain: D521_0093; glutamate synthase (NADPH) small chain: D521_0094.
L-Glutamine => L-Glutamate. 2 L-Glutamate + NADP+ <=> L-Glutamine + 2-Oxoglutarate + NADPH + H+ (R00114, EC 1.4.1.13). Catalysed by glutamate synthase (NADPH) large chain: D521_0093; glutamate synthase (NADPH) small chain: D521_0094.
2-Nitropropane => Nitrite. Ethylnitronate + Oxygen + Reduced FMN <=> Acetaldehyde + Nitrite + FMN + H2O (R00025, EC 1.13.12.16). Catalysed by nitronate monooxygenase: D521_0417.

Name of this pathway: Nitrogen metabolism - Beta proteobacterium CB
KEGG pathway bprc00910
Class: Metabolism > Energy metabolism

The biological process of the nitrogen cycle is a complex interplay among different microorganisms catalyzing different reactions, where nitrogen is found in various oxidation states ranging from +5 in nitrate to -3 in ammonia. The core nitrogen cycle involves four reduction pathways and two oxidation pathways. Nitrogen fixation is the process of reducing atmospheric molecular nitrogen to ammonia, a biologically useful reduced form incorporated into amino acids and other vital compounds. The ability of fixing atmospheric nitrogen by the nitrogenase enzyme complex is present in restricted prokaryotes (diazotrophs). The other reduction pathways are assimilatory nitrate reduction and dissimilatory nitrate reduction both for conversion to ammonia, and denitrification. Denitrification is a respiration in which nitrate or nitrite is reduced as a terminal electron acceptor under low oxygen or anoxic conditions, producing gaseous nitrogen compounds (N2, NO and N2O) to the atmosphere. The two oxidation pathways are nitrification and anaerobic ammonium oxidation (anammox). Nitrification is the oxidation of ammonia (NH3) with oxygen into nitrite followed by the oxidation of nitrite into nitrate. The first step is performed by ammonia-oxidizing microorganisms (e.g., Nitrosomonas and Nitrosococcus) and the second step by nitrite-oxidizing microorganisms (e.g., Nitrobacter). Anammox is a biochemical process of oxidizing ammonium (NH4+) into dinitrogen gas (N2) using nitrite as an electron acceptor. It occurs in the anammoxosome, a membrane bound compartment inside the cytoplasm, of anammox bacteria (e.g., Planctomycetes).
